Protein homeostasis > ubiquitin-proteasome system > ubiquitin-fold protein conjugation > Cullin-based ubiquitylation complexes > SKP1-CUL1-FBX (SCF) E3 ubiquitin ligase complexes > F-BOX substrate adaptor activities > substrate adaptor (EDL)
Amborella trichopoda, MapMan bin assignment (PLAZA 5.0)

Identifier: 19.2.2.8.1.4.2
Parent bin: Protein homeostasis > ubiquitin-proteasome system > ubiquitin-fold protein conjugation > Cullin-based ubiquitylation complexes > SKP1-CUL1-FBX (SCF) E3 ubiquitin ligase complexes > F-BOX substrate adaptor activities

Genes assigned to this bin (2):
- ATR0661G424
- ATR0064G118
